# Citrate cycle (TCA cycle) - Ezakiella coagulans
KEGG pathway ecou00020
Organism: Ezakiella coagulans (Prokaryotes > Bacteria > other Bacillota > Ezakiella)
Genes are placed on KEGG's reference pathway by orthology. The organism may not use every step.
Class: Metabolism > Carbohydrate metabolism

Reactions
  Fumarate <=> (S)-Malate. (S)-Malate <=> Fumarate + H2O (R01082, EC 4.2.1.2). Catalysed by fumarate hydratase subunit alpha: M1R54_02145; fumarate hydratase subunit beta: M1R54_02140.
  Pyruvate <=> Acetyl-CoA. 2 Reduced ferredoxin + Acetyl-CoA + CO2 + 2 H+ <=> 2 Oxidized ferredoxin + Pyruvate + CoA (R01196, EC 1.2.7.1). Catalysed by pyruvate-ferredoxin/flavodoxin oxidoreductase: nifJ (M1R54_08465).

Modules complete in this genome
  Pyruvate oxidation, pyruvate => acetyl-CoA (M00307)
